A KEGG organism pathway
Organism: Geotalea daltonii (Prokaryotes > Bacteria > Thermodesulfobacteriota > Geotalea)
Derived from the reference map by orthology, which does not show that the pathway is active here.

[Reactions]
dTDP-glucose => dTDP-4-oxo-6-deoxy-D-glucose. dTDP-glucose <=> dTDP-4-oxo-6-deoxy-D-glucose + H2O (R06513, EC 4.2.1.46). Catalysed by dTDP-glucose 4,6-dehydratase: rmlB (Geob_1870).
dTDP-4-oxo-6-deoxy-D-glucose => dTDP-3,4-dioxo-2,6-dideoxy-D-glucose. dTDP-4-oxo-6-deoxy-D-glucose <=> dTDP-3,4-dioxo-2,6-dideoxy-D-glucose + H2O (R05518, EC 4.2.1.159). Catalysed by dTDP-4-dehydro-6-deoxy-alpha-D-glucopyranose 2,3-dehydratase: Geob_0428.
dTDP-3,4-dioxo-2,6-dideoxy-D-glucose => dTDP-3-amino-2,3,6-trideoxy-4-keto-D-glucose. dTDP-3,4-dioxo-2,6-dideoxy-D-glucose + L-Glutamate <=> dTDP-3-amino-2,3,6-trideoxy-4-keto-D-glucose + 2-Oxoglutarate (R06631, EC 2.6.1.-). Catalysed by dTDP-3-amino-2,3,6-trideoxy-4-keto-D-glucose/dTDP-3-amino-3,4,6-trideoxy-alpha-D-glucose/dTDP-2,6-dideoxy-D-kanosamine transaminase: Geob_0430.

Name of this pathway: Biosynthesis of vancomycin group antibiotics - Geotalea daltonii
KEGG pathway geo01055
Class: Metabolism > Metabolism of terpenoids and polyketides
